Organism: Thermococcus nautili. Proteins placed by automatic annotation (unreviewed entries).

Sub-pathway: XMP from IMP
Step 1 of 1: IMP dehydrogenase (EC 1.1.1.205). Genes: guaB (BD01_1305, W8P2B4)
  IMP + NAD(+) + H2O = XMP + NADH + H(+) [RHEA:11708]

Pathway: XMP biosynthesis via de novo pathway (purine metabolism) in Thermococcus nautili.
